Hydrogen sulfide biosynthesis in Alcanivorax sediminis

Class: Sulfur metabolism. Proteins placed by automatic annotation (unreviewed entries).

Sub-pathway: sulfite from sulfate
Step 1 of 3: sulfate adenylyltransferase (EC 2.7.7.4). Genes: sat (GFN93_15265, A0A6N7LW31)
  sulfate + ATP + H(+) = adenosine 5'-phosphosulfate + diphosphate [RHEA:18133]
Step 2 of 3: adenylyl-sulfate kinase (EC 2.7.1.25). Genes: cysC (GFN93_14035, A0A6N7M1K1)
  adenosine 5'-phosphosulfate + ATP = 3'-phosphoadenylyl sulfate + ADP + H(+) [RHEA:24152]
